Vesicle trafficking > ER export trafficking > Coat protein II (COPII) coatomer machinery > coat protein complex > scaffolding component Sec13
Malus domestica, MapMan bin assignment (PLAZA 5.0)

Identifier: 22.1.1.1.1
Parent bin: Vesicle trafficking > ER export trafficking > Coat protein II (COPII) coatomer machinery > coat protein complex

Genes assigned to this bin (4):
MD09G1041000, MD09G1205500, MD17G1185700, MD17G1042300
